Pathway: Terpenoid backbone biosynthesis - Streptococcus acidominimus
KEGG pathway saco00900
Organism: Streptococcus acidominimus (Prokaryotes > Bacteria > Bacilli > Streptococcus)
The steps and any description are KEGG's general ones. This genome's genes are matched to them by orthology.
Class: Metabolism > Metabolism of terpenoids and polyketides

C10-C20 isoprenoid biosynthesis, bacteria (module M00364, complete in this genome):
1. Dimethylallyl diphosphate + Isopentenyl diphosphate => Geranyl diphosphate. Dimethylallyl diphosphate + Isopentenyl diphosphate <=> Diphosphate + Geranyl diphosphate (R01658, EC 2.5.1.1). Catalysed by geranylgeranyl diphosphate synthase, type II: ispA (SAME_01806).
2. Geranyl diphosphate + Isopentenyl diphosphate => trans,trans-Farnesyl diphosphate. Geranyl diphosphate + Isopentenyl diphosphate <=> Diphosphate + trans,trans-Farnesyl diphosphate (R02003, EC 2.5.1.10). Catalysed by geranylgeranyl diphosphate synthase, type II: ispA.
3. trans,trans-Farnesyl diphosphate + Isopentenyl diphosphate => Geranylgeranyl diphosphate. trans,trans-Farnesyl diphosphate + Isopentenyl diphosphate <=> Diphosphate + Geranylgeranyl diphosphate (R02061, EC 2.5.1.29). Catalysed by geranylgeranyl diphosphate synthase, type II: ispA.

C5 isoprenoid biosynthesis, mevalonate pathway (module M00095, partly present):
1. Acetyl-CoA <=> Acetoacetyl-CoA. Reaction R00238. No gene is listed for this step.
2. Acetoacetyl-CoA + Acetyl-CoA => (S)-3-Hydroxy-3-methylglutaryl-CoA. (S)-3-Hydroxy-3-methylglutaryl-CoA + CoA <=> Acetyl-CoA + H2O + Acetoacetyl-CoA (R01978, EC 2.3.3.10). Catalysed by hydroxymethylglutaryl-CoA synthase: mvaS (SAME_01481).
3. (S)-3-Hydroxy-3-methylglutaryl-CoA => (R)-Mevalonate. Reaction R02082. No gene is listed for this step.
4. (R)-Mevalonate => (R)-5-Phosphomevalonate. ATP + (R)-Mevalonate <=> ADP + (R)-5-Phosphomevalonate (R02245, EC 2.7.1.36). Catalysed by mevalonate kinase: mvaK (SAME_01487).
5. (R)-5-Phosphomevalonate => (R)-5-Diphosphomevalonate. ATP + (R)-5-Phosphomevalonate <=> ADP + (R)-5-Diphosphomevalonate (R03245, EC 2.7.4.2). Catalysed by phosphomevalonate kinase: mvaK2 (SAME_01485).
6. (R)-5-Diphosphomevalonate => Isopentenyl diphosphate. ATP + (R)-5-Diphosphomevalonate <=> ADP + Orthophosphate + Isopentenyl diphosphate + CO2 (R01121, EC 4.1.1.33). Catalysed by diphosphomevalonate decarboxylase: mvaD (SAME_01486).
7. Isopentenyl diphosphate <=> Dimethylallyl diphosphate (R01123, EC 5.3.3.2). Catalysed by isopentenyl-diphosphate Delta-isomerase: fni (SAME_01483).

Further reactions:
* (S)-3-Hydroxy-3-methylglutaryl-CoA <=> (R)-Mevalonate. (R)-Mevalonate + CoA + 2 NAD+ <=> (S)-3-Hydroxy-3-methylglutaryl-CoA + 2 NADH + 2 H+ (R02081, EC 1.1.1.88). Catalysed by hydroxymethylglutaryl-CoA reductase: mvaA (SAME_01482).
* trans,trans-Farnesyl diphosphate => di-trans,poly-cis-Undecaprenyl diphosphate. trans,trans-Farnesyl diphosphate + 8 Isopentenyl diphosphate <=> di-trans,poly-cis-Undecaprenyl diphosphate + 8 Diphosphate (R06447, EC 2.5.1.31). Catalysed by undecaprenyl diphosphate synthase: uppS (SAME_02124).

Modules complete in this genome:
* C10-C20 isoprenoid biosynthesis, bacteria (M00364)
